Organism: Siccibacter colletis YSD YN2, genome GCF_025914095.1 (Gammaproteobacteria); 9 of 9 orthologous groups of one pathway present.

- NadB, Aspartate oxidase (COG0029; EC 1.4.3.16): KFZ77_RS14585 (WP_264384597.1, 539 aa)
  L-aspartate + O2 = iminosuccinate + H2O2
- NadA, Quinolinate synthase (COG0379; EC 2.5.1.72): KFZ77_RS05800 (WP_264385689.1, 353 aa)
  iminosuccinate + dihydroxyacetone phosphate = quinolinate + phosphate + 2 H2O + H(+)
- NadC, Nicotinate-nucleotide pyrophosphorylase (COG0157; EC 2.4.2.19): KFZ77_RS03585 (WP_264385462.1, 296 aa)
  nicotinate beta-D-ribonucleotide + CO2 + diphosphate = quinolinate + 5-phospho-alpha-D-ribose 1-diphosphate + 2 H(+)
- PncB, Nicotinate phosphoribosyltransferase (COG1488; EC 6.3.4.21): KFZ77_RS06710 (WP_264385804.1, 400 aa)
  5-phospho-alpha-D-ribose 1-diphosphate + nicotinate + ATP + H2O = nicotinate beta-D-ribonucleotide + ADP + phosphate + diphosphate
- NadD, Nicotinate mononucleotide adenylyltransferase (COG1057; EC 2.7.7.18): KFZ77_RS05410 (WP_264385657.1, 218 aa)
  nicotinate beta-D-ribonucleotide + ATP + H(+) = deamido-NAD(+) + diphosphate
- NadE, NAD+ synthase (COG0171; EC 6.3.1.5): KFZ77_RS07875 (WP_264385921.1, 275 aa)
  deamido-NAD(+) + NH4(+) + ATP = AMP + diphosphate + NAD(+) + H(+)
- NadR, Nicotinamide mononucleotide adenylyltransferase (COG1056; EC 2.7.7.1): KFZ77_RS16490 (WP_031519599.1, 410 aa)
  beta-nicotinamide D-ribonucleotide + ATP + H(+) = diphosphate + NAD(+)
- PncC, Nicotinamide mononucleotide deamidase (COG1546; EC 3.5.1.42): KFZ77_RS04270 (WP_264385527.1, 164 aa), KFZ77_RS15225 (WP_264384661.1, 165 aa)
  beta-nicotinamide D-ribonucleotide + H2O = nicotinate beta-D-ribonucleotide + NH4(+)
- NadR3, Ribosylnicotinamide kinase (COG3172; EC 2.7.1.22): KFZ77_RS16490 (WP_031519599.1, 410 aa)
  beta-nicotinamide D-riboside + ATP = beta-nicotinamide D-ribonucleotide + ADP + H(+)

Pathway or system: NAD biosynthesis.
